Organism: Paenirhizobium naphthalenivorans. Proteins placed by automatic annotation (unreviewed entries).

Sub-pathway: L-seryl-tRNA(Sec) from L-serine and tRNA(Sec)
Step 1 of 1: serine--tRNA ligase (EC 6.1.1.11). Genes: serS (RNA01_18170, A0A512HHF1)
  tRNA(Ser) + L-serine + ATP = L-seryl-tRNA(Ser) + AMP + diphosphate + H(+) [RHEA:12292]
  tRNA(Sec) + L-serine + ATP = L-seryl-tRNA(Sec) + AMP + diphosphate + H(+) [RHEA:42580]

Pathway: selenocysteinyl-tRNA(Sec) biosynthesis (aminoacyl-trna biosynthesis) in Paenirhizobium naphthalenivorans.
